Cysteine and methionine metabolism in Geobacillus subterraneus
Subsystem of KBase model GCF_001618685.1, a genome-scale metabolic model of Geobacillus subterraneus. It holds 25 reactions and 25 genes.
The model file names no subsystems; reactions are grouped by the subsystem or pathway that their identifiers have in BiGG, VMH, KEGG or MetaCyc, so a group may be only a fragment of its pathway.

- Acetyl-CoA + L-Serine -> CoA + O-Acetyl-L-serine in the cytosol. acetyl-CoA:L-serine O-acetyltransferase (EC 2.3.1.30), encoded by GS3922_RS15210.
- H2S + O-Acetyl-L-serine -> Acetate + L-Cysteine in the cytosol. O3-acetyl-L-serine:hydrogen-sulfide 2-amino-2-carboxyethyltransferase (EC 2.5.1.47, 2.5.1.65), encoded by GS3922_RS15370 and GS3922_RS08945.
- L-Cysteine + O-Acetyl-L-homoserine <-> Acetate + H+ + Cystathionine in the cytosol. O-Acetyl-L-homoserine succinate-lyase (adding cysteine) (EC 2.5.1.48), encoded by GS3922_RS06065.
- H2O + L-Cysteine -> NH3 + Pyruvate + H+ + H2S in the cytosol. L-Cysteine hydrogen-sulfide-lyase (deaminating; pyruvate-forming) (EC 4.1.99.1, 4.4.1.1, 4.4.1.28), encoded by GS3922_RS03475 or (GS3922_RS06070 and GS3922_RS01535).
- H2S + O-Succinyl-L-homoserine -> Succinate + Homocysteine in the cytosol. O4-succinyl-L-homoserine:hydrogen sulfide S-(3-amino-3-carboxypropyl)transferase (EC 2.5.1.-, 2.5.1.48), encoded by GS3922_RS14185.
- Homocysteine + 5-Methyltetrahydrofolate <-> L-Methionine + Tetrahydrofolate in the cytosol. 5-Methyltetrahydrofolate:L-homocysteine S-methyltransferase (EC 2.1.1.13), encoded by GS3922_RS12365.
- H2O + ATP + L-Methionine -> Phosphate + PPi + S-Adenosyl-L-methionine + H+ in the cytosol. ATP:L-methionine S-adenosyltransferase (EC 2.5.1.6), encoded by GS3922_RS02015.
- S-Adenosyl-L-methionine + DNA cytosine -> S-Adenosyl-homocysteine + H+ + DNA 5-methylcytosine in the cytosol. S-Adenosyl-L-methionine:DNA (cytosine-5-)-methyltransferase (EC 2.1.1.37), encoded by GS3922_RS03460.
- H2O + S-Adenosyl-homocysteine <-> Adenine + S-Ribosylhomocysteine in the cytosol. S-Adenosyl-L-homocysteine homocysteinylribohydrolase (EC 3.2.2.9), encoded by GS3922_RS03465.
- H2O + 5-Methylthioadenosine <-> Adenine + 5-Methylthio-D-ribose in the cytosol. Methylthioadenosine methylthioribohydrolase (EC 3.2.2.16, 3.2.2.9), encoded by GS3922_RS03465.
- ATP + 5-Methylthio-D-ribose <-> ADP + H+ + methylthioribose-1-phosphate in the cytosol. ATP:S5-methyl-5-thio-D-ribose 1-phosphotransferase (EC 2.7.1.100), encoded by GS3922_RS11675.
- methylthioribose-1-phosphate <-> methylthioribulose-1-phosphate in the cytosol. 5-Methylthio-5-deoxy-D-ribose-1-phosphate ketol-isomerase (EC 5.3.1.23), encoded by GS3922_RS11680.
- methylthioribulose-1-phosphate -> H2O + 2,3-diketo5-methylthio-1-phosphopentane in the cytosol. S-Methyl-5-thio-D-ribulose-1-phosphate hydro-lyase (EC 4.2.1.109), encoded by GS3922_RS11650.
- 2,3-diketo5-methylthio-1-phosphopentane <-> 2-Hydroxy-3-keto-5-methylthiopentenyl-1-phosphate in the cytosol. 2,3-diketo-5-methylthiopentyl-1-phosphate keto---enol-isomerase (EC 3.1.3.77, 5.3.2.5), encoded by GS3922_RS11660.
- H2O + 2-Hydroxy-3-keto-5-methylthiopentenyl-1-phosphate -> Phosphate + 1,2-dihydroxy-3-keto-5-methylthiopentene in the cytosol. 2-hydroxy-5-(methylthio)-3-oxopent-1-enyl phosphate phosphohydrolase (EC 3.1.3.77, 3.1.3.87), encoded by GS3922_RS11655.
- O2 + 1,2-dihydroxy-3-keto-5-methylthiopentene -> Formate + 2 H+ + 4-methylthio 2-oxobutyrate in the cytosol. 1,2-dihydroxy-5-(methylthio)pent-1-en-3-one:oxygen oxidoreductase (formate-forming) (EC 1.13.11.54), encoded by GS3922_RS11645.
- L-Glutamate + 4-methylthio 2-oxobutyrate <-> 2-Oxoglutarate + L-Methionine in the cytosol. 2-keto-4-methylthiobutyrate transamination (EC 2.6.1.5, 2.6.1.57), encoded by GS3922_RS11665.
- H2O + L-Methionine + trdox <-> L-Methionine S-oxide + trdrd in the cytosol. L-methionine:oxidized-thioredoxin S-oxidoreductase (EC 1.8.4.13, 1.8.4.14), encoded by GS3922_RS02660.
- H2S2O3 + O-Acetyl-L-homoserine + trdrd -> Acetate + H+ + Sulfite + Homocysteine + trdox in the cytosol. O-acetyl-L-homoserine acetate-lyase (L-homocysteine forming), encoded by GS3922_RS06065 and GS3922_RS14185.
- H2O + S-Adenosyl-homocysteine -> Homocysteine + Adenosine in the cytosol. S-Adenosyl-L-homocysteine hydrolase (EC 3.3.1.1), no gene assigned.
- S-Adenosyl-L-methionine + H+ -> CO2 + S-Adenosylmethioninamine in the cytosol. S-adenosyl-L-methionine carboxy-lyase [(5-deoxy-5-adenosyl)(3-aminopropyl)methylsulfonium-forming] (EC 4.1.1.50), encoded by GS3922_RS02585.
- Putrescine + S-Adenosylmethioninamine -> H+ + 5-Methylthioadenosine + Spermidine in the cytosol. S-Adenosylmethioninamine:putrescine 3-aminopropyltransferase (EC 2.5.1.16), encoded by GS3922_RS07840 and GS3922_RS12395 and GS3922_RS16245.
- H2S + O-Acetyl-L-homoserine -> Acetate + Homocysteine in the cytosol. O-acetyl-L-homoserine:hydrogen sulfide S-(3-amino-3-carboxypropyl)transferase (EC 2.5.1.49, 4.2.99.10), encoded by GS3922_RS06065 and GS3922_RS14185.
- Succinyl-CoA + L-Homoserine -> CoA + O-Succinyl-L-homoserine in the cytosol. Succinyl-CoA:L-homoserine O-succinyltransferase (EC 2.3.1.46), encoded by GS3922_RS07560.
- H2O + O-Succinyl-L-homoserine -> NH3 + Succinate + H+ + 2-Oxobutyrate in the cytosol. O-Succinyl-L-homoserine succinate-lyase (deaminating; 2-oxobutanoate-forming) (EC 2.5.1.48, 4.3.1.-), encoded by GS3922_RS06065.